Translation factors in Cylindrospermum stagnale PCC 7417

Genome GCF_000317535.1 (Cyanobacteriota); 11 of 21 orthologous groups present.

- SUI1, Translation initiation factor 1 (eIF-1/SUI1) (COG0023): CYLST_RS09345 (WP_015207468.1, 118 aa)
- TufA, Translation elongation factor EF-Tu, a GTPase (COG0050): CYLST_RS23740 (WP_015210286.1, 409 aa)
- Pth, Peptidyl-tRNA hydrolase (COG0193; EC 3.1.1.29): CYLST_RS18390 (WP_015209227.1, 213 aa)
  an N-acyl-L-alpha-aminoacyl-tRNA + H2O = an N-acyl-L-amino acid + a tRNA + H(+)
- PrfA, Protein chain release factor RF1 (COG0216): CYLST_RS14355 (WP_015208444.1, 366 aa)
- Efp, Translation elongation factor P (EF-P)/translation initiation factor 5A (eIF-5A) (COG0231): CYLST_RS25550 (WP_015210636.1, 185 aa)
- Tsf, Translation elongation factor EF-Ts (COG0264): CYLST_RS14040 (WP_041233105.1, 217 aa), CYLST_RS15295 (WP_015208628.1, 314 aa)
- FusA, Translation elongation factor EF-G, a GTPase (COG0480): CYLST_RS20345 (WP_015209624.1, 680 aa), CYLST_RS23745 (WP_015210287.1, 692 aa)
- InfB, Translation initiation factor IF-2, a GTPase (COG0532): CYLST_RS24100 (WP_015210356.1, 1040 aa)
- PrfB, Protein chain release factor PrfB (COG1186): CYLST_RS08805 (WP_015207363.1, 137 aa), CYLST_RS10490 (WP_157162561.1, 373 aa)
- eRF1, Peptide chain release factor 1 (eRF1) (COG1503): CYLST_RS18015 (WP_015209154.1, 388 aa)
- PrfC, Peptide chain release factor RF-3 (COG4108): CYLST_RS23000 (WP_015210140.1, 542 aa)
Not found in this genome: InfC (COG0290), InfA (COG0361), SUI2 (COG1093), GCD2 (COG1184), GCD7 (COG1601), TIF6 (COG1976), EFB1 (COG2092), SelB (COG3276), TEF1 (COG5256), GCD11 (COG5257)
